4-aminobutanoate degradation I

Organism: Fragaria vesca subsp. Vesca
Source: Fvesca_vescaCyc enzyme list, placed on PMN pathways by enzyme name (computationally predicted pathway/genome database)

Identifier: PWY-6535
Synonyms: γ-amino-butyrate shunt; GABA degradation; 4-aminobutyrate degradation I; 4-aminobutanoic acid degradation I
Pathway class: 4-Aminobutanoate Degradation
Part of: GABA shunt II
Linked pathways: 4-aminobutanoate -> putrescine degradation I -> putrescine degradation II; succinate -> TCA cycle I (prokaryotic)
Evidence in the reference record: experimental

Summary (from the reference record of this pathway):
General Background 4-aminobutanoate (GABA) is the major inhibitory neurotransmitter in the mammalian brain. Recent findings suggest that GABA has a role as a signal molecule in plants as well [PMID 15003233]. In animals and plants GABA is produced by the cytosolic enzyme glutamate decarboxylase. The most common path for GABA degradation involves transamination to succinate semialdehyde, followed by oxidation to succinate. Diiferent variants of both enzymes are known. The amino-group acceptor for the transamination can be either 2-oxoglutarate (e.g. in mammalian brain [PMID 13044808]) or pyruvate (e.g. in the plant Arabidopsis thaliana ler ). Different variants of the second enzyme, succinate semialdehyde dehydrogenase, were shown to possess different cofactor requirement, for either NAD+, NADP+, or NAD(P)+. The action of glutamate decarboxylase, γ-aminobutyrate aminotransferase and succinate semialdehyde dehydrogenase, combined, defines a short pathway known as the "GABA shunt", since it can channel glutamate into the TCA cycle I (prokaryotic), bypassing two steps of that cycle. While there is no evidence for a special role for GABA in bacteria, the capabillity to degrade it exists in many strains. GABA is present in the environment as a product of plant and animal tissue decay, and many bacteria can synthesize GABA as an intermediate in the degradation of putrescine (see putrescine degradation). The first indication for a bacterial pathway for GABA degradation was found in Pseudomonas fluorescens [PMID 13654294, 13654295]. While some organisms, like Pseudomonas fluorescens, can grow on GABA as the sole carbon and nitrogen source, others, such as Bacillus subtilis, can grow on it only as a nitrogen source [PMID 8951816, 12123465]. About This Pathway This variant of the pathway includes a 2-oxoglutarate-dependent 4-aminobutyrate transaminase and an NAD+-dependent dehydrogenase. This combination of enzymes has been documented in bacteria and animals and in some plants. The transaminase found in animals and bacteria utilizes 2-oxoglutarate (e.g. in mammalian brain [PMID 13044808]). While this form of enzyme appears to be a minor form in plants, studies of ripening tomatoes have shown that in this plant 2-oxoglutarate-dependent activity is significantly higher (4200 times) than pyruvate-dependent activity [PMID 18713763]. Regarding the hydrogenase, NAD-specific variant have been studied from many bacteria, fungi, plants and animals [PMID 6995433, 18713763, 3190233].

Reaction steps:
1. 4-aminobutanoate + 2-oxoglutarate => succinate semialdehyde + L-glutamate (EC 2.6.1.19; GABATRANSAM-RXN)
   enzyme: 4-aminobutyrate aminotransferase, encoded by FvH4_6g39530, FvH4_6g39560
2. succinate semialdehyde + H2O + NAD+ => succinate + NADH + 2 H+ (EC 1.2.1.24; SUCCINATE-SEMIALDEHYDE-DEHYDROGENASE-RXN)
   enzyme: succinate semialdehyde dehydrogenase (NAD+), encoded by FvH4_3g14080

Genes (3): FvH4_6g39530, FvH4_6g39560, FvH4_3g14080
